IMP biosynthesis via de novo pathway in Marinicauda salina

Class: Purine metabolism. Proteins placed by automatic annotation (unreviewed entries).

Sub-pathway: IMP from 5-formamido-1-(5-phospho-D-ribosyl)imidazole-4-carboxamide
Step 1 of 1: IMP cyclohydrolase (EC 3.5.4.10); phosphoribosylaminoimidazolecarboxamide formyltransferase (EC 2.1.2.3). Genes: purH (DDZ18_00665, A0A2U2BW00)
  IMP + H2O = 5-formamido-1-(5-phospho-D-ribosyl)imidazole-4-carboxamide [RHEA:18445]
  (6R)-10-formyltetrahydrofolate + 5-amino-1-(5-phospho-beta-D-ribosyl)imidazole-4-carboxamide = 5-formamido-1-(5-phospho-D-ribosyl)imidazole-4-carboxamide + (6S)-5,6,7,8-tetrahydrofolate [RHEA:22192]

Sub-pathway: N(1)-(5-phospho-D-ribosyl)glycinamide from 5-phospho-alpha-D-ribose 1-diphosphate
Step 1 of 2: amidophosphoribosyltransferase (EC 2.4.2.14). Genes: purF (DDZ18_06680, A0A2U2BTN2)
  5-phospho-beta-D-ribosylamine + L-glutamate + diphosphate = 5-phospho-alpha-D-ribose 1-diphosphate + L-glutamine + H2O [RHEA:14905]
Step 2 of 2: phosphoribosylamine--glycine ligase (EC 6.3.4.13). Genes: purD (DDZ18_08555, A0A2U2BUN5)
  5-phospho-beta-D-ribosylamine + glycine + ATP = N(1)-(5-phospho-beta-D-ribosyl)glycinamide + ADP + phosphate + H(+) [RHEA:17453]

Sub-pathway: N(2)-formyl-N(1)-(5-phospho-D-ribosyl)glycinamide from N(1)-(5-phospho-D-ribosyl)glycinamide (10-formyl THF route)
Step 1 of 1: phosphoribosylglycinamide formyltransferase 1 (EC 2.1.2.2). Genes: purN (DDZ18_06500, A0A2U2BTJ8)
  N(1)-(5-phospho-beta-D-ribosyl)glycinamide + (6R)-10-formyltetrahydrofolate = N(2)-formyl-N(1)-(5-phospho-beta-D-ribosyl)glycinamide + (6S)-5,6,7,8-tetrahydrofolate + H(+) [RHEA:15053]

Sub-pathway: 5-amino-1-(5-phospho-D-ribosyl)imidazole from N(2)-formyl-N(1)-(5-phospho-D-ribosyl)glycinamide
Step 1 of 2: phosphoribosylformylglycinamidine synthase (EC 6.3.5.3). Genes: purS (DDZ18_07565, A0A2U2BU56), purL (DDZ18_07575, A0A2U2BU61)
  N(2)-formyl-N(1)-(5-phospho-beta-D-ribosyl)glycinamide + L-glutamine + ATP + H2O = 2-formamido-N(1)-(5-O-phospho-beta-D-ribosyl)acetamidine + L-glutamate + ADP + phosphate + H(+) [RHEA:17129]
Step 1 of 2: phosphoribosylformylglycinamidine synthase (EC 6.3.5.3); glutaminase (EC 3.5.1.2). Genes: purQ (DDZ18_07570, A0A2U2BU27)
  N(2)-formyl-N(1)-(5-phospho-beta-D-ribosyl)glycinamide + L-glutamine + ATP + H2O = 2-formamido-N(1)-(5-O-phospho-beta-D-ribosyl)acetamidine + L-glutamate + ADP + phosphate + H(+) [RHEA:17129]
  L-glutamine + H2O = L-glutamate + NH4(+) [RHEA:15889]
Step 2 of 2: phosphoribosylformylglycinamidine cyclo-ligase (EC 6.3.3.1). Genes: purM (DDZ18_06495, A0A2U2BTK4)
  2-formamido-N(1)-(5-O-phospho-beta-D-ribosyl)acetamidine + ATP = 5-amino-1-(5-phospho-beta-D-ribosyl)imidazole + ADP + phosphate + H(+) [RHEA:23032]

Sub-pathway: 5-amino-1-(5-phospho-D-ribosyl)imidazole-4-carboxylate from 5-amino-1-(5-phospho-D-ribosyl)imidazole (N5-CAIR route)
Step 1 of 2: 5-(carboxyamino)imidazole ribonucleotide synthase (EC 6.3.4.18). Genes: purK (DDZ18_03410, A0A2U2BXB1)
  5-amino-1-(5-phospho-beta-D-ribosyl)imidazole + hydrogencarbonate + ATP = 5-carboxyamino-1-(5-phospho-D-ribosyl)imidazole + ADP + phosphate + 2 H(+) [RHEA:19317]
Step 2 of 2: 5-(carboxyamino)imidazole ribonucleotide mutase (EC 5.4.99.18). Genes: purE (DDZ18_03415, A0A2U2BXG0)
  5-carboxyamino-1-(5-phospho-D-ribosyl)imidazole + H(+) = 5-amino-1-(5-phospho-D-ribosyl)imidazole-4-carboxylate [RHEA:13193]

Sub-pathway: 5-amino-1-(5-phospho-D-ribosyl)imidazole-4-carboxamide from 5-amino-1-(5-phospho-D-ribosyl)imidazole-4-carboxylate
Step 1 of 2: phosphoribosylaminoimidazolesuccinocarboxamide synthase (EC 6.3.2.6). Genes: purC (DDZ18_07560, A0A2U2BU44)
  5-amino-1-(5-phospho-D-ribosyl)imidazole-4-carboxylate + L-aspartate + ATP = (2S)-2-[5-amino-1-(5-phospho-beta-D-ribosyl)imidazole-4-carboxamido]succinate + ADP + phosphate + 2 H(+) [RHEA:22628]
Step 2 of 2: adenylosuccinate lyase (EC 4.3.2.2). Genes: DDZ18_07530 (A0A2U2BU21)
  (2S)-2-[5-amino-1-(5-phospho-beta-D-ribosyl)imidazole-4-carboxamido]succinate = 5-amino-1-(5-phospho-beta-D-ribosyl)imidazole-4-carboxamide + fumarate [RHEA:23920]
  N(6)-(1,2-dicarboxyethyl)-AMP = fumarate + AMP [RHEA:16853]
